Folate biosynthesis in Borrelia recurrentis (strain A1)
Subsystem of Path2Models BMID000000140301, a genome-scale metabolic model of Borrelia recurrentis (strain A1). It holds 3 reactions.
The model assigns no subsystems; reactions are grouped by the KEGG pathway of their KEGG reaction, so a group may be only a fragment of its pathway. Arrows are two-way because the pipeline did not curate directions.

1. 7-aminomethyl-7-carbaguanine:NADP+ oxidoreductase (MNXR8748_i), EC 1.7.1.13
   3 H(+) + 7-cyano-7-deazaguanine + 2 NADPH <-> 7-ammoniomethyl-7-deazaguanine + 2 NADP(+)  (intracellular)
   KEGG R07605

2. 5,6,7,8-tetrahydrofolate:NADP+ oxidoreductase (MNXR1561_i), EC 1.5.1.3
   H(+) + dihydrofolate(2-) + NADPH <-> NADP(+) + (6S)-5,6,7,8-tetrahydrofolate  (intracellular)
   KEGG R00939

3. 7,8-dihydropteroate:L-glutamate ligase (ADP-forming) (MNXR32670_i), EC 6.3.2.12, 6.3.2.17
   H(+) + dihydrofolate(2-) + ADP + phosphate <-> ATP + L-glutamate + 7,8-dihydropteroate  (intracellular)
   KEGG R02237